EMBL GEMs Tessaracoccus flavus RP1T: Nucleotide Salvage Pathway
Organism: Tessaracoccus flavus RP1T
80 reactions and 45 genes.
The model file names no subsystems; reactions are grouped by the subsystem or pathway that their identifiers have in BiGG, VMH, KEGG or MetaCyc, so a group may be only a fragment of its pathway.

reaction | equation | compartment | EC | gene rule | PMID
Ap4A synthetase | 2 ATP + H+ => P1,P4-Bis(5'-adenosyl) tetraphosphate + Diphosphate | cytosol | 2.7.7 | WP_077343770.1 | -
Ap4A hydrolase | P1,P4-Bis(5'-adenosyl) tetraphosphate + H2O => 2 ADP + 2 H+ | cytosol | 3.6.1.41 | WP_077343472.1 | -
ATP amine hydrolysis (spontaneous) | ATP + H+ + H2O => ITP + Ammonium | cytosol | 3.5.4.18 | none (spontaneous) | -
Nucleoside-triphosphatase (ITP) | H2O + ITP => H+ + IDP + Phosphate | cytosol | 3.6.1.5 | WP_077341769.1 | -
Nucleoside triphosphate pyrophosphorylase (itp) | H2O + ITP => H+ + IMP + Diphosphate | cytosol | 3.6.1.8 | WP_077342606.1 or WP_077343041.1 | -
5'-nucleotidase (IMP) | H2O + IMP => Inosine + Phosphate | cytosol | 3.1.3.5 | WP_077339388.1 | -
Purine-nucleoside phosphorylase (Inosine) | Inosine + Phosphate <=> Hypoxanthine + Alpha-D-Ribose 1-phosphate | cytosol | 2.4.2.15 | WP_077340377.1 or WP_077342678.1 | -
Hypoxanthine phosphoribosyltransferase (Hypoxanthine) | Hypoxanthine + 5-Phospho-alpha-D-ribose 1-diphosphate => IMP + Diphosphate | cytosol | 2.4.2.8 | WP_077339891.1 or WP_077342897.1 | -
Purine-nucleoside phosphorylase (Deoxyinosine) | Deoxyinosine + Phosphate <=> 2-Deoxy-D-ribose 1-phosphate + Hypoxanthine | cytosol | 2.4.2.4 | WP_077340377.1 or WP_077342678.1 | -
Deoxyuridine phosphorylase | Deoxyuridine + Phosphate <=> 2-Deoxy-D-ribose 1-phosphate + Uracil | cytosol | 2.4.2.4 | WP_077340377.1 | -
Purine-nucleoside phosphorylase (Deoxyadenosine) | Deoxyadenosine + Phosphate <=> 2-Deoxy-D-ribose 1-phosphate + Adenine | cytosol | 2.4.2.1 | WP_077340377.1 or WP_077342678.1 | -
Purine-nucleoside phosphorylase (Deoxyguanosine) | Deoxyguanosine + Phosphate <=> 2-Deoxy-D-ribose 1-phosphate + Guanine | cytosol | 2.4.2.4 | WP_077340377.1 or WP_077342678.1 | -
Thymidine phosphorylase | Phosphate + Thymidine <=> 2-Deoxy-D-ribose 1-phosphate + Thymine | cytosol | 2.4.2.4 | WP_077339788.1 | -
Guanine deaminase | Guanine + H+ + H2O => Ammonium + Xanthine | cytosol | 3.5.4.3 | WP_077343753.1 | -
Purine-nucleoside phosphorylase (Xanthosine) | Phosphate + Xanthosine <=> Alpha-D-Ribose 1-phosphate + Xanthine | cytosol | 2.4.2.1 | WP_077340377.1 or WP_077342678.1 | -
Purine-nucleoside phosphorylase (Adenosine) | Adenosine + Phosphate <=> Adenine + Alpha-D-Ribose 1-phosphate | cytosol | 2.4.2.1 | WP_077340377.1 or WP_077342678.1 | -
Adenine phosphoribosyltransferase | Adenine + 5-Phospho-alpha-D-ribose 1-diphosphate => AMP + Diphosphate | cytosol | 2.4.2.8 | WP_077341626.1 | -
Purine-nucleoside phosphorylase (Guanosine) | Guanosine + Phosphate <=> Guanine + Alpha-D-Ribose 1-phosphate | cytosol | 2.4.2.15 | WP_077340377.1 or WP_077342678.1 | -
Guanine phosphoribosyltransferase | Guanine + 5-Phospho-alpha-D-ribose 1-diphosphate => GMP + Diphosphate | cytosol | 2.4.2.8 | WP_077342897.1 | -
Guanylate kinase (GMP:ATP) | ATP + GMP <=> ADP + GDP | cytosol | 2.7.4.8 | WP_077341598.1 | -
5'-nucleotidase (GMP) | GMP + H2O => Guanosine + Phosphate | cytosol | 3.1.3.5 | WP_077339388.1 or WP_077344131.1 | -
Xanthine phosphoribosyltransferase | 5-Phospho-alpha-D-ribose 1-diphosphate + Xanthine => Diphosphate + Xanthosine 5'-phosphate | cytosol | 2.4.2.8 | WP_077342897.1 | -
5'-nucleotidase (XMP) | H2O + Xanthosine 5'-phosphate => Phosphate + Xanthosine | cytosol | 3.1.3.5 | WP_077339388.1 or WP_077344131.1 | -
Uracil phosphoribosyltransferase | 5-Phospho-alpha-D-ribose 1-diphosphate + Uracil => Diphosphate + UMP | cytosol | 2.4.2.9 | WP_077342429.1 or WP_077343677.1 | -
5'-nucleotidase (UMP) | H2O + UMP => Phosphate + Uridine | cytosol | 3.1.3.5 | WP_077339388.1 or WP_077344131.1 | -
Uridine kinase  ATPUridine | ATP + Uridine => ADP + H+ + UMP | cytosol | 2.7.1.48 | WP_077342686.1 | -
UMP kinase | ATP + UMP <=> ADP + UDP | cytosol | 2.7.4.4 | WP_077341050.1 or WP_077341585.1 | -
Uridine kinase (GTP:Uridine) | GTP + Uridine => GDP + H+ + UMP | cytosol | 2.7.1.48 | WP_077342686.1 | -
Cytosine deaminase | Cytosine + H+ + H2O => Ammonium + Uracil | cytosol | 3.5.4.1 | WP_077344324.1 | -
Cytidylate kinase (CMP) | ATP + CMP <=> ADP + CDP | cytosol | 2.7.4.25 | WP_077341585.1 | -
Nucleoside-diphosphate kinase (ATP:CDP) | ATP + CDP <=> ADP + CTP | cytosol | 2.7.4.6 | WP_077342368.1 | -
Nucleoside-triphosphatase (CTP) | CTP + H2O => CDP + H+ + Phosphate | cytosol | 3.6.1.5 | WP_077341769.1 | -
Ribonucleoside-diphosphate reductase (CDP) | CDP + Reduced thioredoxin => DCDP + H2O + Oxidized thioredoxin | cytosol | 1.17.4.1 | WP_077339956.1 or WP_077341842.1 or WP_077343908.1 | -
Cytidylate kinase (dCMP) | ATP + DCMP <=> ADP + DCDP | cytosol | 2.7.4.25 | WP_077341585.1 | -
Nucleoside-diphosphate kinase (ATP:dCDP) | ATP + DCDP <=> ADP + DCTP | cytosol | 2.7.4.6 | WP_077342368.1 | -
Nucleoside triphosphate pyrophosphorylase (dctp) | DCTP + H2O => DCMP + H+ + Diphosphate | cytosol | 3.6.1.65 | WP_077340094.1 or WP_077342793.1 or WP_077343014.1 or WP_077343041.1 | -
5'-nucleotidase (dCMP) | DCMP + H2O => Deoxycytidine + Phosphate | cytosol | 3.1.3.89 | WP_077344131.1 | -
Nucleoside triphosphate pyrophosphorylase (ctp) | CTP + H2O => CMP + H+ + Diphosphate | cytosol | 3.6.1.8 | WP_077340094.1 or WP_077342793.1 or WP_077343041.1 | -
Ribonucleoside-triphosphate reductase (CTP) (flavodoxin) | CTP + 2 Flavodoxin reduced + 2 H+ => DCTP + 2 Flavodoxin semi oxidized + H2O | cytosol | - | - | -
Diguanylate cyclase | 2 GTP => 2 Diphosphate + Cyclic diguanosine monophosphate | cytosol | - | WP_077340628.1 or WP_077342025.1 or WP_077342258.1 or WP_077343911.1 or WP_077344001.1 | -
GTP diphosphohydrolase | GTP + 2 H2O => GMP + 2 H+ + 2 Phosphate | cytosol | 3.6.1.5 | WP_077341624.1 | -
GTP amine hydrolysis (spontaneous) | GTP + H+ + H2O => Ammonium + XTP | cytosol | - | none (spontaneous) | -
Nucleoside triphosphate pyrophosphorylase (xtp) | H2O + XTP => H+ + Diphosphate + Xanthosine 5'-phosphate | cytosol | 3.6.1.66 | WP_077342606.1 | -
Linear diguanylate phosphodiesterase | H2O + 5-Phosphoguanylyl(3->5)guanosine => 2 GMP + H+ | cytosol | - | - | -
Nucleoside-diphosphate kinase (ATP:GDP) | ATP + GDP <=> ADP + GTP | cytosol | 2.7.4.6 | WP_077342368.1 | -
Nucleoside-diphosphate kinase (ATP:UDP) | ATP + UDP <=> ADP + UTP | cytosol | 2.7.4.6 | WP_077342368.1 | -
Nucleoside triphosphate pyrophosphorylase (utp) | H2O + UTP => H+ + Diphosphate + UMP | cytosol | 3.6.1.8 | WP_077343041.1 | -
Nicotinate-nucleotide adenylyltransferase | ATP + H+ + Nicotinate D-ribonucleotide <=> Deamino-NAD+ + Diphosphate | cytosol | 2.7.7.18 | WP_077341121.1 | -
5'-nucleotidase (CMP) | CMP + H2O => Cytidine + Phosphate | cytosol | 3.1.3.91 | WP_077339388.1 or WP_077344131.1 | -
Cytidine deaminase | Cytidine + H+ + H2O => Ammonium + Uridine | cytosol | 3.5.4.5 | WP_077342702.1 | -
Cytidine kinase (GTP) | Cytidine + GTP => CMP + GDP + H+ | cytosol | 2.7.1.48 | WP_077342686.1 | -
5'-nucleotidase (AMP) | AMP + H2O => Adenosine + Phosphate | cytosol | 3.1.3.5 | WP_077339388.1 or WP_077344131.1 | -
Adenosine deaminase | Adenosine + H+ + H2O => Inosine + Ammonium | cytosol | 3.5.4.4 | WP_077342698.1 or WP_077344078.1 | -
Nucleoside-triphosphatase (GTP) | GTP + H2O => GDP + H+ + Phosphate | cytosol | 3.6.5.6 | WP_077341769.1 | -
Nucleoside triphosphate pyrophosphorylase (gtp) | GTP + H2O => GMP + H+ + Diphosphate | cytosol | 3.6.1.8 | WP_077343041.1 or WP_077343209.1 | -
Nucleoside triphosphate pyrophosphorylase (atp) | ATP + H2O => AMP + H+ + Diphosphate | cytosol | 3.6.1.8 | WP_077343041.1 | -
Ribonucleoside-diphosphate reductase (ADP) | ADP + Reduced thioredoxin => DADP + H2O + Oxidized thioredoxin | cytosol | 1.17.4.1 | WP_077339956.1 or WP_077341842.1 or WP_077343908.1 | -
Deoxyadenylate kinase | ATP + DAMP <=> ADP + DADP | cytosol | 2.7.4.3 | WP_077344333.1 | -
Nucleoside-diphosphate kinase (ATP:dADP) | ATP + DADP <=> ADP + DATP | cytosol | 2.7.4.6 | WP_077342368.1 | -
Nucleoside triphosphate pyrophosphorylase (datp) | DATP + H2O => DAMP + H+ + Diphosphate | cytosol | 3.6.1.19 | WP_077343041.1 | -
5'-nucleotidase (dAMP) | DAMP + H2O => Deoxyadenosine + Phosphate | cytosol | 3.1.3.89 | WP_077344131.1 | -
Deoxyadenosine deaminase | Deoxyadenosine + H+ + H2O => Deoxyinosine + Ammonium | cytosol | 3.5.4.4 | WP_077344078.1 | -
Ribonucleoside-diphosphate reductase (GDP) | GDP + Reduced thioredoxin => DGDP + H2O + Oxidized thioredoxin | cytosol | 1.17.4.1 | WP_077339956.1 or WP_077341842.1 or WP_077343908.1 | -
Deoxyguanylate kinase (dGMP:ATP) | ATP + DGMP <=> ADP + DGDP | cytosol | 2.7.4.8 | WP_077341598.1 | -
Nucleoside-diphosphate kinase (ATP:dGDP) | ATP + DGDP <=> ADP + DGTP | cytosol | 2.7.4.6 | WP_077342368.1 | -
Nucleoside triphosphate pyrophosphorylase (dgtp) | DGTP + H2O => DGMP + H+ + Diphosphate | cytosol | 3.6.1.19 | WP_077343041.1 or WP_077343209.1 | -
5'-nucleotidase (dGMP) | DGMP + H2O => Deoxyguanosine + Phosphate | cytosol | 3.1.3.89 | WP_077344131.1 | -
Nucleoside triphosphate tripolyhydrolase | DGTP + H2O => Deoxyguanosine + Inorganic triphosphate | cytosol | 3.1.5.1 | WP_077341252.1 | -
Ribonucleoside-diphosphate reductase (UDP) | Reduced thioredoxin + UDP => DUDP + H2O + Oxidized thioredoxin | cytosol | 1.17.4.1 | WP_077339956.1 or WP_077341842.1 or WP_077343908.1 | -
Nucleoside-diphosphate kinase (ATP:dUDP) | ATP + DUDP <=> ADP + DUTP | cytosol | 2.7.4.6 | WP_077342368.1 | -
DUTP diphosphatase | DUTP + H2O => DUMP + H+ + Diphosphate | cytosol | 3.6.1.23 | WP_077341407.1 or WP_077343014.1 or WP_077343041.1 | -
5'-nucleotidase (dUMP) | DUMP + H2O => Deoxyuridine + Phosphate | cytosol | 3.1.3.89 | WP_077344131.1 | -
Deoxyuridine kinase (ATP:Deoxyuridine) | ATP + Deoxyuridine => ADP + DUMP + H+ | cytosol | 2.7.1.21 | WP_077341397.1 | -
Thymidylate synthase | DUMP + 5,10-Methylenetetrahydrofolate => 7,8-Dihydrofolate + DTMP | cytosol | 2.1.1.45 | WP_077342604.1 | -
DTMP kinase | ATP + DTMP <=> ADP + DTDP | cytosol | 2.7.4.9 | WP_077339846.1 | -
Nucleoside-diphosphate kinase (ATP:dTDP) | ATP + DTDP <=> ADP + DTTP | cytosol | 2.7.4.6 | WP_077342368.1 | -
Nucleoside triphosphate pyrophosphorylase (dttp) | DTTP + H2O => DTMP + H+ + Diphosphate | cytosol | 3.6.1.19 | WP_077343014.1 or WP_077343041.1 | -
5'-nucleotidase (dTMP) | DTMP + H2O => Phosphate + Thymidine | cytosol | 3.1.3.89 | WP_077344131.1 | -
Thymidine kinase (ATP:thymidine) | ATP + Thymidine => ADP + DTMP + H+ | cytosol | 2.7.1.21 | WP_077341397.1 | -
Uridylate kinase (dUMP) | ATP + DUMP <=> ADP + DUDP | cytosol | 2.7.4.9 | WP_077339846.1 or WP_077341585.1 | -

Genes: WP_077342698.1, WP_077344078.1, WP_077341626.1, WP_077343472.1, WP_077343770.1, WP_077344324.1, WP_077342702.1, WP_077342686.1, WP_077341585.1, WP_077344333.1, WP_077341598.1, WP_077340628.1, WP_077342025.1, WP_077342258.1, WP_077343911.1, WP_077344001.1, WP_077339846.1, WP_077341397.1, WP_077340377.1, WP_077341407.1, WP_077343014.1, WP_077343041.1, WP_077341624.1, WP_077343753.1, WP_077342897.1, WP_077339891.1, WP_077342368.1, WP_077341121.1, WP_077344131.1, WP_077339388.1, WP_077341769.1, WP_077343209.1, WP_077342606.1, WP_077340094.1, WP_077342793.1, WP_077341252.1, WP_077342678.1, WP_077339956.1, WP_077341842.1, WP_077343908.1, WP_077339788.1, WP_077342604.1, WP_077341050.1, WP_077342429.1, WP_077343677.1